Organism: Candidatus Nitrosocosmicus arcticus. Proteins placed by automatic annotation (unreviewed entries).

Other members. Genes: serB (NARC_110053, A0A557STA7)

Pathway: L-serine biosynthesis (amino-acid biosynthesis) in Candidatus Nitrosocosmicus arcticus.
